One subsystem of EMBL GEMs Treponema pedis str T A4, a genome-scale metabolic model of Treponema pedis str T A4: 5 reactions and 4 genes.
The model file names no subsystems; reactions are grouped by the subsystem or pathway that their identifiers have in BiGG, VMH, KEGG or MetaCyc, so a group may be only a fragment of its pathway.

- L-Histidine => Ammonium + Urocanate in the cytosol. Histidase r (EC 4.3.1.3), encoded by WP_020965824.1.
- H2O + Urocanate => 4-Imidazolone-5-propanoate in the cytosol. Urocanase (EC 4.2.1.49), encoded by WP_020966475.1.
- H2O + 4-Imidazolone-5-propanoate => H+ + N-Formimidoyl-L-glutamate in the cytosol. Imidazolonepropionase (EC 3.5.2.7), encoded by WP_020964523.1.
- H2O + N-Formyl-L-glutamate => Formate + L-Glutamate + 2 H+ in the cytosol. N-Formyl-L-glutamate amidohydrolase (EC 3.5.1.68), no gene assigned.
- ATP + Alpha-D-Ribose 5-phosphate <=> AMP + H+ + 5-Phospho-alpha-D-ribose 1-diphosphate in the cytosol. Phosphoribosylpyrophosphate synthetase (EC 2.7.6.1), encoded by WP_020964395.1.

Genes: WP_020965824.1, WP_020964523.1, WP_020964395.1, WP_020966475.1

Subsystem: Histidine metabolism